Galactose metabolism in Lactobacillus coleohominis 101 4 CHN
Subsystem of AGORA2 Lactobacillus coleohominis 101 4 CHN, a genome-scale metabolic model of Lactobacillus coleohominis 101 4 CHN, version 2.01. It holds 6 reactions and 8 genes.
Reactions are grouped by the subsystem they have in other AGORA2 strains.

1. 2-dehydro-3-deoxy-6-phosphogalactonate aldolase (DDPGALA), EC 4.1.2.21
   2-Dehydro-3-deoxy-D-galactonate 6-phosphate ⇌ Glyceraldehyde 3-phosphate + Pyruvate  (cytoplasm)
   Genes: g.2455.peg.799

2. UTP-Glucose-1-Phosphate Uridylyltransferase (GALU), EC 2.7.7.9
   D-Glucose 1-phosphate + proton + UTP ⇌ Diphosphate + UDPglucose  (cytoplasm)
   Genes: g.2455.peg.765

3. UDPglucose 4-Epimerase (UDPG4E), EC 5.1.3.2
   UDPglucose ⇌ UDP-D-galactose(2-)  (cytoplasm)
   Genes: g.2455.peg.606

4. Galactose-1-Phosphate Uridylyltransferase (GALT), EC 2.7.7.10, 2.7.7.64
   D-galactopyranose 1-phosphate + proton + UTP ⇌ Diphosphate + UDP-D-galactose(2-)  (cytoplasm)
   Genes: g.2455.peg.343

5. b-galactosidase (LACZ), EC 3.2.1.23
   Water + Lactose → D-Galactose + D-glucose  (cytoplasm)
   Genes: g.2455.peg.819 or g.2455.peg.1412 or g.2455.peg.968 or g.2455.peg.1412

6. Galactokinase (GALK), EC 2.7.1.6
   ATP + D-Galactose → ADP + D-galactopyranose 1-phosphate + proton  (cytoplasm)
   Genes: g.2455.peg.504